Pathway: Naphthalene degradation - Rhodococcus erythropolis CCM2595
KEGG pathway rey00626
Organism: Rhodococcus erythropolis CCM2595 (Prokaryotes > Bacteria > Actinomycetota > Rhodococcus)
Genes are placed on KEGG's reference pathway by orthology. The organism may not use every step.
Class: Metabolism > Xenobiotics biodegradation and metabolism

Reactions:
* 1-Hydroxymethylnaphthalene => 1-Naphthaldehyde. 1-Hydroxymethylnaphthalene + NAD+ <=> 1-Naphthaldehyde + NADH + H+ (R06917, EC 1.1.1.1). Catalysed by S-(hydroxymethyl)glutathione dehydrogenase / alcohol dehydrogenase: O5Y_16915, O5Y_25825; alcohol dehydrogenase, propanol-preferring: O5Y_11210, O5Y_27140.
* (2-Naphthyl)methanol => 2-Naphthaldehyde. (2-Naphthyl)methanol + NAD+ <=> 2-Naphthaldehyde + NADH + H+ (R06927, EC 1.1.1.1). Catalysed by S-(hydroxymethyl)glutathione dehydrogenase / alcohol dehydrogenase: O5Y_16915, O5Y_25825; alcohol dehydrogenase, propanol-preferring: O5Y_11210, O5Y_27140.
